Pyridoxine 5'-phosphate biosynthesis in Atlantibacter hermannii NBRC 105704

Class: Cofactor biosynthesis. Proteins placed by automatic annotation (unreviewed entries).

Sub-pathway: pyridoxine 5'-phosphate from D-erythrose 4-phosphate
Step 1 of 5: erythrose-4-phosphate dehydrogenase (EC 1.2.1.72). Genes: epd (EH105704_02_03810, H5V044)
  D-erythrose 4-phosphate + NAD(+) + H2O = 4-phospho-D-erythronate + NADH + 2 H(+) [RHEA:12056]
Step 2 of 5: 4-phosphoerythronate dehydrogenase (EC 1.1.1.290). Genes: pdxB (EH105704_01_07640, H5UXX1)
  4-phospho-D-erythronate + NAD(+) = (R)-3-hydroxy-2-oxo-4-phosphooxybutanoate + NADH + H(+) [RHEA:18829]
Step 3 of 5: phosphoserine transaminase (EC 2.6.1.52). Genes: serC (EH105704_01_04740, H5UX33)
  4-(phosphooxy)-L-threonine + 2-oxoglutarate = (R)-3-hydroxy-2-oxo-4-phosphooxybutanoate + L-glutamate [RHEA:16573]
  O-phospho-L-serine + 2-oxoglutarate = 3-phosphooxypyruvate + L-glutamate [RHEA:14329]
Step 4 of 5: 4-hydroxythreonine-4-phosphate dehydrogenase (EC 1.1.1.262). Genes: pdxA (EH105704_02_03050, H5UZW8)
  4-(phosphooxy)-L-threonine + NAD(+) = 3-amino-2-oxopropyl phosphate + CO2 + NADH [RHEA:32275]
Step 5 of 5: pyridoxine 5'-phosphate synthase (EC 2.6.99.2). Genes: pdxJ (EH105704_18_00390, H5V6Q3)
  3-amino-2-oxopropyl phosphate + 1-deoxy-D-xylulose 5-phosphate = pyridoxine 5'-phosphate + phosphate + 2 H2O + H(+) [RHEA:15265]
